# Eucgr.F02910 targets

Organism: Eucalyptus grandis
Source: PlantRegMap
Method: promoter scan with the factor's binding motif, no further support

Genes with the motif in their promoter (599):
Eucgr.A00359, Eucgr.A00365, Eucgr.A00435, Eucgr.A00483, Eucgr.A00505, Eucgr.A00520, Eucgr.A00668, Eucgr.A00672, Eucgr.A00722, Eucgr.A00770, Eucgr.A00785, Eucgr.A00899, Eucgr.A00938, Eucgr.A00943, Eucgr.A00952, Eucgr.A00981, Eucgr.A01052, Eucgr.A01101, Eucgr.A01298, Eucgr.A01473, Eucgr.A01592, Eucgr.A01598, Eucgr.A01675, Eucgr.A01950, Eucgr.A02128,
Eucgr.A02135, Eucgr.A02148, Eucgr.A02263, Eucgr.A02550, Eucgr.A02970, Eucgr.A02980, Eucgr.A02982, Eucgr.B00046, Eucgr.B00213, Eucgr.B00288, Eucgr.B00313, Eucgr.B00316, Eucgr.B00332, Eucgr.B00348, Eucgr.B00413, Eucgr.B00415, Eucgr.B00428, Eucgr.B00496, Eucgr.B00497, Eucgr.B00498, Eucgr.B00500, Eucgr.B00535, Eucgr.B00583, Eucgr.B00631, Eucgr.B00691,
Eucgr.B00854, Eucgr.B00947, Eucgr.B01033, Eucgr.B01042, Eucgr.B01151, Eucgr.B01302, Eucgr.B01308, Eucgr.B01331, Eucgr.B01339, Eucgr.B01344, Eucgr.B01523, Eucgr.B01565, Eucgr.B01720, Eucgr.B01747, Eucgr.B02028, Eucgr.B02058, Eucgr.B02328, Eucgr.B02365, Eucgr.B02390, Eucgr.B02391, Eucgr.B02392, Eucgr.B02394, Eucgr.B02398, Eucgr.B02399, Eucgr.B02428,
Eucgr.B02438, Eucgr.B02471, Eucgr.B02544, Eucgr.B02627, Eucgr.B02693, Eucgr.B02843, Eucgr.B02861, Eucgr.B02903, Eucgr.B03004, Eucgr.B03035, Eucgr.B03066, Eucgr.B03092, Eucgr.B03318, Eucgr.B03489, Eucgr.B03495, Eucgr.B03528, Eucgr.B03689, Eucgr.B03771, Eucgr.B03884, Eucgr.B03909, Eucgr.C00054, Eucgr.C00080, Eucgr.C00082, Eucgr.C00149, Eucgr.C00269,
Eucgr.C00296, Eucgr.C00298, Eucgr.C00302, Eucgr.C00335, Eucgr.C00339, Eucgr.C00397, Eucgr.C00427, Eucgr.C00624, Eucgr.C00631, Eucgr.C00643, Eucgr.C00717, Eucgr.C00759, Eucgr.C00782, Eucgr.C00906, Eucgr.C00944, Eucgr.C01078, Eucgr.C01274, Eucgr.C01353, Eucgr.C01374, Eucgr.C01392, Eucgr.C01484, Eucgr.C01574, Eucgr.C01666, Eucgr.C01669, Eucgr.C01763,
Eucgr.C01794, Eucgr.C01966, Eucgr.C01977, Eucgr.C01978, Eucgr.C01980, Eucgr.C02191, Eucgr.C02273, Eucgr.C02617, Eucgr.C02724, Eucgr.C02767, Eucgr.C02807, Eucgr.C02908, Eucgr.C03487, Eucgr.C03568, Eucgr.C03576, Eucgr.C03591, Eucgr.C03632, Eucgr.C03719, Eucgr.C03848, Eucgr.C03898, Eucgr.C04036, Eucgr.C04071, Eucgr.C04080, Eucgr.C04113, Eucgr.C04120,
Eucgr.C04163, Eucgr.C04292, Eucgr.C04403, Eucgr.C04405, Eucgr.C04412, Eucgr.D00100, Eucgr.D00194, Eucgr.D00201, Eucgr.D00206, Eucgr.D00253, Eucgr.D00552, Eucgr.D00553, Eucgr.D00582, Eucgr.D00591, Eucgr.D00594, Eucgr.D00595, Eucgr.D00604, Eucgr.D00703, Eucgr.D00810, Eucgr.D00853, Eucgr.D00912, Eucgr.D01080, Eucgr.D01211, Eucgr.D01298, Eucgr.D01330,
Eucgr.D01358, Eucgr.D01499, Eucgr.D01501, Eucgr.D01504, Eucgr.D01762, Eucgr.D01763, Eucgr.D01769, Eucgr.D01937, Eucgr.D01996, Eucgr.D02005, Eucgr.D02208, Eucgr.D02217, Eucgr.D02252, Eucgr.D02298, Eucgr.D02344, Eucgr.D02419, Eucgr.D02471, Eucgr.D02571, Eucgr.D02595, Eucgr.E00056, Eucgr.E00072, Eucgr.E00152, Eucgr.E00295, Eucgr.E00434, Eucgr.E00514,
Eucgr.E00596, Eucgr.E00624, Eucgr.E00692, Eucgr.E00725, Eucgr.E00744, Eucgr.E00746, Eucgr.E00765, Eucgr.E00809, Eucgr.E00849, Eucgr.E00897, Eucgr.E00943, Eucgr.E01156, Eucgr.E01246, Eucgr.E01302, Eucgr.E01392, Eucgr.E01573, Eucgr.E01789, Eucgr.E01803, Eucgr.E01804, Eucgr.E01816, Eucgr.E01872, Eucgr.E01917, Eucgr.E02142, Eucgr.E02710, Eucgr.E02774,
Eucgr.E02789, Eucgr.E02854, Eucgr.E02883, Eucgr.E03226, Eucgr.E03416, Eucgr.E03428, Eucgr.E03523, Eucgr.E03525, Eucgr.E03828, Eucgr.E03928, Eucgr.E03948, Eucgr.E03975, Eucgr.E04020, Eucgr.E04051, Eucgr.E04061, Eucgr.E04063, Eucgr.E04064, Eucgr.E04065, Eucgr.E04141, Eucgr.E04266, Eucgr.E04279, Eucgr.E04289, Eucgr.E04312, Eucgr.F00005, Eucgr.F00019,
Eucgr.F00024, Eucgr.F00038, Eucgr.F00039, Eucgr.F00054, Eucgr.F00073, Eucgr.F00080, Eucgr.F00114, Eucgr.F00125, Eucgr.F00192, Eucgr.F00198, Eucgr.F00254, Eucgr.F00256, Eucgr.F00348, Eucgr.F00446, Eucgr.F00473, Eucgr.F00881, Eucgr.F00887, Eucgr.F01092, Eucgr.F01094, Eucgr.F01159, Eucgr.F01166, Eucgr.F01168, Eucgr.F01214, Eucgr.F01466, Eucgr.F01479,
Eucgr.F01511, Eucgr.F01518, Eucgr.F01593, Eucgr.F02001, Eucgr.F02015, Eucgr.F02032, Eucgr.F02033, Eucgr.F02074, Eucgr.F02079, Eucgr.F02083, Eucgr.F02125, Eucgr.F02192, Eucgr.F02349, Eucgr.F02367, Eucgr.F02510, Eucgr.F02565, Eucgr.F02625, Eucgr.F02748, Eucgr.F02819, Eucgr.F02885, Eucgr.F03013, Eucgr.F03076, Eucgr.F03198, Eucgr.F03334, Eucgr.F03595,
Eucgr.F03596, Eucgr.F03598, Eucgr.F03621, Eucgr.F03666, Eucgr.F03807, Eucgr.F03819, Eucgr.F03907, Eucgr.F03936, Eucgr.F03937, Eucgr.F03940, Eucgr.F04075, Eucgr.F04097, Eucgr.F04262, Eucgr.F04437, Eucgr.F04441, Eucgr.F04453, Eucgr.F04468, Eucgr.G00243, Eucgr.G00350, Eucgr.G00422, Eucgr.G00549, Eucgr.G00620, Eucgr.G00624, Eucgr.G00662, Eucgr.G00754,
Eucgr.G00765, Eucgr.G01082, Eucgr.G01083, Eucgr.G01240, Eucgr.G01507, Eucgr.G01539, Eucgr.G01708, Eucgr.G01825, Eucgr.G01963, Eucgr.G02074, Eucgr.G02342, Eucgr.G02366, Eucgr.G02457, Eucgr.G02460, Eucgr.G02489, Eucgr.G02583, Eucgr.G02628, Eucgr.G02649, Eucgr.G02657, Eucgr.G02733, Eucgr.G02938, Eucgr.G02997, Eucgr.G03052, Eucgr.G03146, Eucgr.G03187,
Eucgr.G03197, Eucgr.G03369, Eucgr.G03396, Eucgr.G03419, Eucgr.H00058, Eucgr.H00160, Eucgr.H00172, Eucgr.H00189, Eucgr.H00289, Eucgr.H00296, Eucgr.H00330, Eucgr.H00332, Eucgr.H00365, Eucgr.H00584, Eucgr.H00599, Eucgr.H00612, Eucgr.H00671, Eucgr.H00682, Eucgr.H00713, Eucgr.H00798, Eucgr.H00882, Eucgr.H01160, Eucgr.H01204, Eucgr.H01387, Eucgr.H01395,
Eucgr.H01470, Eucgr.H01489, Eucgr.H01503, Eucgr.H01801, Eucgr.H01838, Eucgr.H02033, Eucgr.H02102, Eucgr.H02143, Eucgr.H02212, Eucgr.H02300, Eucgr.H02331, Eucgr.H02437, Eucgr.H02483, Eucgr.H02577, Eucgr.H02643, Eucgr.H02678, Eucgr.H02823, Eucgr.H02950, Eucgr.H02952, Eucgr.H03026, Eucgr.H03093, Eucgr.H03204, Eucgr.H03416, Eucgr.H03435, Eucgr.H03487,
Eucgr.H03930, Eucgr.H03934, Eucgr.H03984, Eucgr.H04061, Eucgr.H04123, Eucgr.H04153, Eucgr.H04259, Eucgr.H04265, Eucgr.H04299, Eucgr.H04391, Eucgr.H04421, Eucgr.H04476, Eucgr.H04536, Eucgr.H04657, Eucgr.H04812, Eucgr.H05081, Eucgr.I00056, Eucgr.I00095, Eucgr.I00097, Eucgr.I00120, Eucgr.I00220, Eucgr.I00278, Eucgr.I00407, Eucgr.I00411, Eucgr.I00453,
Eucgr.I00517, Eucgr.I00599, Eucgr.I00637, Eucgr.I00749, Eucgr.I00756, Eucgr.I00779, Eucgr.I00913, Eucgr.I00914, Eucgr.I00915, Eucgr.I00916, Eucgr.I00917, Eucgr.I00955, Eucgr.I01049, Eucgr.I01222, Eucgr.I01234, Eucgr.I01237, Eucgr.I01274, Eucgr.I01309, Eucgr.I01490, Eucgr.I01637, Eucgr.I01889, Eucgr.I01956, Eucgr.I01963, Eucgr.I02286, Eucgr.I02300,
Eucgr.I02302, Eucgr.I02426, Eucgr.I02447, Eucgr.I02456, Eucgr.I02520, Eucgr.I02583, Eucgr.I02610, Eucgr.I02663, Eucgr.I02695, Eucgr.I02719, Eucgr.J00003, Eucgr.J00085, Eucgr.J00118, Eucgr.J00256, Eucgr.J00279, Eucgr.J00289, Eucgr.J00294, Eucgr.J00338, Eucgr.J00404, Eucgr.J00494, Eucgr.J00532, Eucgr.J00616, Eucgr.J00640, Eucgr.J00736, Eucgr.J00881,
Eucgr.J00899, Eucgr.J01091, Eucgr.J01122, Eucgr.J01129, Eucgr.J01237, Eucgr.J01242, Eucgr.J01349, Eucgr.J01424, Eucgr.J01686, Eucgr.J01698, Eucgr.J01749, Eucgr.J01806, Eucgr.J01821, Eucgr.J01842, Eucgr.J01847, Eucgr.J01871, Eucgr.J01940, Eucgr.J01959, Eucgr.J02173, Eucgr.J02254, Eucgr.J02274, Eucgr.J02416, Eucgr.J02565, Eucgr.J02583, Eucgr.J02592,
Eucgr.J02846, Eucgr.J02927, Eucgr.J02997, Eucgr.J03038, Eucgr.J03060, Eucgr.J03089, Eucgr.J03142, Eucgr.K00342, Eucgr.K00389, Eucgr.K00408, Eucgr.K00439, Eucgr.K00447, Eucgr.K00570, Eucgr.K00574, Eucgr.K00717, Eucgr.K00756, Eucgr.K00775, Eucgr.K00928, Eucgr.K01052, Eucgr.K01061, Eucgr.K01115, Eucgr.K01252, Eucgr.K01454, Eucgr.K01480, Eucgr.K01504,
Eucgr.K01506, Eucgr.K01654, Eucgr.K01666, Eucgr.K01894, Eucgr.K02096, Eucgr.K02138, Eucgr.K02228, Eucgr.K02328, Eucgr.K02351, Eucgr.K02395, Eucgr.K02617, Eucgr.K02629, Eucgr.K02668, Eucgr.K02729, Eucgr.K02800, Eucgr.K02819, Eucgr.K02857, Eucgr.K02994, Eucgr.K03055, Eucgr.K03138, Eucgr.K03147, Eucgr.K03174, Eucgr.K03283, Eucgr.K03384, Eucgr.K03420,
Eucgr.K03521, Eucgr.L00149, Eucgr.L00172, Eucgr.L00196, Eucgr.L00207, Eucgr.L00221, Eucgr.L00229, Eucgr.L00240, Eucgr.L00303, Eucgr.L00313, Eucgr.L00324, Eucgr.L00336, Eucgr.L00359, Eucgr.L00396, Eucgr.L00426, Eucgr.L00469, Eucgr.L00483, Eucgr.L00632, Eucgr.L00714, Eucgr.L00764, Eucgr.L00885, Eucgr.L00919, Eucgr.L00965, Eucgr.L01041, Eucgr.L01120,
Eucgr.L01298, Eucgr.L01382, Eucgr.L01384, Eucgr.L01427, Eucgr.L01428, Eucgr.L01554, Eucgr.L01578, Eucgr.L01619, Eucgr.L01699, Eucgr.L01715, Eucgr.L01747, Eucgr.L01770, Eucgr.L01916, Eucgr.L01923, Eucgr.L02143, Eucgr.L02282, Eucgr.L02322, Eucgr.L02345, Eucgr.L02481, Eucgr.L02501, Eucgr.L02683, Eucgr.L02750, Eucgr.L02937, Eucgr.L03347
